Organism: Salinarimonas soli. Proteins placed by automatic annotation (unreviewed entries).

Member: phosphatidylglycerol--prolipoprotein diacylglyceryl transferase (EC 2.5.1.145). Genes: lgt (F0L46_02825, A0A5B2VW20)
  L-cysteinyl-[prolipoprotein] + a 1,2-diacyl-sn-glycero-3-phospho-(1'-sn-glycerol) = an S-1,2-diacyl-sn-glyceryl-L-cysteinyl-[prolipoprotein] + sn-glycerol 1-phosphate + H(+) [RHEA:56712]

Pathway: lipoprotein biosynthesis (diacylglyceryl transfer) (protein modification) in Salinarimonas soli.
